Organism: Petunia axillaris
Source: MapMan bin assignment (PLAZA 5.0)

Subgroup 1 (22):
Peaxi162Scf00001g00285, Peaxi162Scf00008g03610, Peaxi162Scf00016g00151, Peaxi162Scf00017g00611, Peaxi162Scf00029g00143, Peaxi162Scf00038g00845, Peaxi162Scf00047g01542, Peaxi162Scf00073g00224, Peaxi162Scf00076g00929, Peaxi162Scf00083g00169, Peaxi162Scf00102g00111, Peaxi162Scf00227g00108, Peaxi162Scf00270g00317, Peaxi162Scf00350g00013, Peaxi162Scf00354g00048, Peaxi162Scf00366g00123, Peaxi162Scf00370g00058, Peaxi162Scf00377g00043, Peaxi162Scf00498g00122, Peaxi162Scf00536g00710, Peaxi162Scf01175g00018, Peaxi162Scf01286g00002

Subgroup 2 (5):
Peaxi162Scf00003g03239, Peaxi162Scf00299g00543, Peaxi162Scf00299g00545, Peaxi162Scf00454g00012, Peaxi162Scf00454g00013

Subgroup 3 (3):
Peaxi162Scf00102g00835 Peaxi162Scf00190g00087 Peaxi162Scf00301g00012

MapMan bin: RNA biosynthesis > transcriptional regulation > C2C2 transcription factor superfamily > GATA trancription factor families
Identifier: 15.5.1.3
Parent bin: RNA biosynthesis > transcriptional regulation > C2C2 transcription factor superfamily
Child terms with annotated genes: RNA biosynthesis > transcriptional regulation > C2C2 transcription factor superfamily > GATA trancription factor families > transcription factor (A/B-GATA) (22); RNA biosynthesis > transcriptional regulation > C2C2 transcription factor superfamily > GATA trancription factor families > transcription factor (C-GATA) (5); RNA biosynthesis > transcriptional regulation > C2C2 transcription factor superfamily > GATA trancription factor families > transcription factor (D-GATA) (3)
